Lipoprotein biosynthesis (signal peptide cleavage) in Micromonospora inaquosa

Class: Protein modification. Proteins placed by automatic annotation (unreviewed entries).

Other members. Genes: lspA (DLJ59_23870, A0A3N9WGG4), lspA (DLJ59_02000, A0A3N9X505)
